Organism: Ulvibacter litoralis. Proteins placed by automatic annotation (unreviewed entries).

Sub-pathway: L-leucine from 3-methyl-2-oxobutanoate
Step 2 of 4: 3-isopropylmalate dehydratase (EC 4.2.1.33). Genes: leuC (SAMN05421855_101211, A0A1G7C6B2), leuD (SAMN05421855_101212, A0A1G7C6L5)
  (2R,3S)-3-isopropylmalate = (2S)-2-isopropylmalate [RHEA:32287]
Step 3 of 4: 3-isopropylmalate dehydrogenase (EC 1.1.1.85). Genes: leuB (SAMN05421855_101213, A0A1G7C6Y2)
  (2R,3S)-3-isopropylmalate + NAD(+) = 4-methyl-2-oxopentanoate + CO2 + NADH [RHEA:32271]
Step 4 of 4: branched-chain-amino-acid transaminase (EC 2.6.1.42). Genes: SAMN05421855_103287 (A0A1G7GR02)
  L-leucine + 2-oxoglutarate = 4-methyl-2-oxopentanoate + L-glutamate [RHEA:18321]
  L-valine + 2-oxoglutarate = 3-methyl-2-oxobutanoate + L-glutamate [RHEA:24813]
  L-isoleucine + 2-oxoglutarate = (S)-3-methyl-2-oxopentanoate + L-glutamate [RHEA:24801]

Pathway: L-leucine biosynthesis (amino-acid biosynthesis) in Ulvibacter litoralis.
